Pathway: Fatty acid degradation - Thermus brockianus
KEGG pathway tbc00071
Organism: Thermus brockianus (Prokaryotes > Bacteria > Deinococcota > Thermus)
Genes are placed on KEGG's reference pathway by orthology. The organism may not use every step.
Class: Metabolism > Lipid metabolism

beta-Oxidation (module M00087, partly present):
(1) Palmitoyl-CoA => trans-Hexadec-2-enoyl-CoA. Palmitoyl-CoA + FAD <=> trans-Hexadec-2-enoyl-CoA + FADH2 (R01279, EC 1.3.8.7). Catalysed by acyl-CoA dehydrogenase: A0O31_00019, A0O31_00291, A0O31_02493.
(2) trans-Hexadec-2-enoyl-CoA <=> (S)-3-Hydroxyhexadecanoyl-CoA. Reaction R04738. No gene is listed for this step.
(3) (S)-3-Hydroxyhexadecanoyl-CoA <=> 3-Oxopalmitoyl-CoA. (S)-3-Hydroxyhexadecanoyl-CoA + NAD+ <=> 3-Oxopalmitoyl-CoA + NADH + H+ (R04737, EC 1.1.1.35). Catalysed by 3-hydroxyacyl-CoA dehydrogenase: A0O31_02254.
(4) 3-Oxopalmitoyl-CoA <=> Tetradecanoyl-CoA + Acetyl-CoA. Tetradecanoyl-CoA + Acetyl-CoA <=> CoA + 3-Oxopalmitoyl-CoA (R03991, EC 2.3.1.16). Catalysed by acetyl-CoA acyltransferase: A0O31_02255, A0O31_00290.
(5) Tetradecanoyl-CoA => trans-Tetradec-2-enoyl-CoA. Tetradecanoyl-CoA + FAD <=> trans-Tetradec-2-enoyl-CoA + FADH2 (R03990, EC 1.3.8.7). Catalysed by acyl-CoA dehydrogenase: A0O31_00019, A0O31_00291, A0O31_02493.
(6) trans-Tetradec-2-enoyl-CoA <=> (S)-3-Hydroxytetradecanoyl-CoA. Reaction R04740. No gene is listed for this step.
(7) (S)-3-Hydroxytetradecanoyl-CoA <=> 3-Oxotetradecanoyl-CoA. (S)-3-Hydroxytetradecanoyl-CoA + NAD+ <=> 3-Oxotetradecanoyl-CoA + NADH (R04739, EC 1.1.1.35). Catalysed by 3-hydroxyacyl-CoA dehydrogenase: A0O31_02254.
(8) 3-Oxotetradecanoyl-CoA <=> Lauroyl-CoA + Acetyl-CoA. Lauroyl-CoA + Acetyl-CoA <=> CoA + 3-Oxotetradecanoyl-CoA (R03858, EC 2.3.1.16). Catalysed by acetyl-CoA acyltransferase: A0O31_02255, A0O31_00290.
(9) Lauroyl-CoA => 2-trans-Dodecenoyl-CoA. Lauroyl-CoA + FAD <=> 2-trans-Dodecenoyl-CoA + FADH2 (R03857, EC 1.3.8.7). Catalysed by acyl-CoA dehydrogenase: A0O31_00019, A0O31_00291, A0O31_02493.
(10) 2-trans-Dodecenoyl-CoA <=> (S)-3-Hydroxydodecanoyl-CoA. Reaction R04170. No gene is listed for this step.
(11) (S)-3-Hydroxydodecanoyl-CoA <=> 3-Oxododecanoyl-CoA. (S)-3-Hydroxydodecanoyl-CoA + NAD+ <=> 3-Oxododecanoyl-CoA + NADH + H+ (R04741, EC 1.1.1.35). Catalysed by 3-hydroxyacyl-CoA dehydrogenase: A0O31_02254.
(12) 3-Oxododecanoyl-CoA <=> Decanoyl-CoA + Acetyl-CoA. Decanoyl-CoA + Acetyl-CoA <=> CoA + 3-Oxododecanoyl-CoA (R04742, EC 2.3.1.16). Catalysed by acetyl-CoA acyltransferase: A0O31_02255, A0O31_00290.
(13) Decanoyl-CoA => trans-Dec-2-enoyl-CoA. Decanoyl-CoA + FAD <=> trans-Dec-2-enoyl-CoA + FADH2 (R04754, EC 1.3.8.7). Catalysed by acyl-CoA dehydrogenase: A0O31_00019, A0O31_00291, A0O31_02493.
(14) trans-Dec-2-enoyl-CoA <=> (S)-Hydroxydecanoyl-CoA. Reaction R04744. No gene is listed for this step.
(15) (S)-Hydroxydecanoyl-CoA <=> 3-Oxodecanoyl-CoA. (S)-Hydroxydecanoyl-CoA + NAD+ <=> 3-Oxodecanoyl-CoA + NADH + H+ (R04743, EC 1.1.1.35). Catalysed by 3-hydroxyacyl-CoA dehydrogenase: A0O31_02254.
(16) 3-Oxodecanoyl-CoA <=> Octanoyl-CoA + Acetyl-CoA. Octanoyl-CoA + Acetyl-CoA <=> CoA + 3-Oxodecanoyl-CoA (R03778, EC 2.3.1.16). Catalysed by acetyl-CoA acyltransferase: A0O31_02255, A0O31_00290.
(17) Octanoyl-CoA => trans-Oct-2-enoyl-CoA. Octanoyl-CoA + FAD <=> trans-Oct-2-enoyl-CoA + FADH2 (R03777, EC 1.3.8.7). Catalysed by acyl-CoA dehydrogenase: A0O31_00019, A0O31_00291, A0O31_02493.
(18) trans-Oct-2-enoyl-CoA <=> (S)-3-Hydroxyoctanoyl-CoA. Reaction R04746. No gene is listed for this step.
(19) (S)-3-Hydroxyoctanoyl-CoA <=> 3-Oxooctanoyl-CoA. (S)-3-Hydroxyoctanoyl-CoA + NAD+ <=> 3-Oxooctanoyl-CoA + NADH + H+ (R04745, EC 1.1.1.35). Catalysed by 3-hydroxyacyl-CoA dehydrogenase: A0O31_02254.
(20) 3-Oxooctanoyl-CoA <=> Hexanoyl-CoA + Acetyl-CoA. Hexanoyl-CoA + Acetyl-CoA <=> CoA + 3-Oxooctanoyl-CoA (R04747, EC 2.3.1.16). Catalysed by acetyl-CoA acyltransferase: A0O31_02255, A0O31_00290.
(21) Hexanoyl-CoA => trans-Hex-2-enoyl-CoA. Hexanoyl-CoA + FAD <=> trans-Hex-2-enoyl-CoA + FADH2 (R04751, EC 1.3.8.7). Catalysed by acyl-CoA dehydrogenase: A0O31_00019, A0O31_00291, A0O31_02493.
(22) trans-Hex-2-enoyl-CoA <=> (S)-Hydroxyhexanoyl-CoA. Reaction R04749. No gene is listed for this step.
(23) (S)-Hydroxyhexanoyl-CoA <=> 3-Oxohexanoyl-CoA. (S)-Hydroxyhexanoyl-CoA + NAD+ <=> 3-Oxohexanoyl-CoA + NADH + H+ (R04748, EC 1.1.1.35). Catalysed by 3-hydroxyacyl-CoA dehydrogenase: A0O31_02254.
(24) 3-Oxohexanoyl-CoA <=> Butanoyl-CoA + Acetyl-CoA. Acetyl-CoA + Butanoyl-CoA <=> CoA + 3-Oxohexanoyl-CoA (R01177, EC 2.3.1.16, 2.3.1.9). Catalysed by acetyl-CoA C-acetyltransferase: A0O31_00489; acetyl-CoA acyltransferase: A0O31_02255, A0O31_00290.
(25) Butanoyl-CoA => Crotonoyl-CoA. Butanoyl-CoA + FAD <=> FADH2 + Crotonoyl-CoA (R01175, EC 1.3.8.7). Catalysed by acyl-CoA dehydrogenase: A0O31_00019, A0O31_00291, A0O31_02493.
(26) Crotonoyl-CoA <=> (S)-3-Hydroxybutanoyl-CoA. Reaction R03026. No gene is listed for this step.
(27) (S)-3-Hydroxybutanoyl-CoA <=> Acetoacetyl-CoA. (S)-3-Hydroxybutanoyl-CoA + NAD+ <=> Acetoacetyl-CoA + NADH + H+ (R01975, EC 1.1.1.35). Catalysed by 3-hydroxyacyl-CoA dehydrogenase: A0O31_02254.
(28) Acetoacetyl-CoA <=> Acetyl-CoA. 2 Acetyl-CoA <=> CoA + Acetoacetyl-CoA (R00238, EC 2.3.1.16, 2.3.1.9). Catalysed by acetyl-CoA C-acetyltransferase: A0O31_00489; acetyl-CoA acyltransferase: A0O31_02255, A0O31_00290.

Further reactions:
- Hexadecanoic acid <=> Palmitoyl-CoA. ATP + Hexadecanoic acid + CoA <=> AMP + Palmitoyl-CoA + Diphosphate (R01280, EC 6.2.1.3). Catalysed by long-chain-fatty-acid---CoA ligase: A0O31_00063, A0O31_00216, A0O31_02249, A0O31_01780, A0O31_01789.
- Glutaryl-CoA => Crotonoyl-CoA. Glutaryl-CoA + FAD <=> FADH2 + Crotonoyl-CoA + CO2 (R02487, EC 1.3.8.6). Catalysed by glutaryl-CoA dehydrogenase: A0O31_01949.
- Aldehyde <=> Fatty acid. Aldehyde + NAD+ + H2O <=> Fatty acid + NADH + H+ (R00631, EC 1.2.1.3). Catalysed by aldehyde dehydrogenase (NAD+): A0O31_02243.

Modules complete in this genome:
- beta-Oxidation, acyl-CoA synthesis (M00086)
